One subsystem of AGORA2 Bacteroides coprophilus DSM 18228, a genome-scale metabolic model of Bacteroides coprophilus DSM 18228, version 2.01: 13 reactions and 12 genes.

- S-Adenosyl-L-methionine + 2-Octaprenyl-3-methyl-5-hydroxy-6-methoxy-1,4-benzoquinone <=> S-Adenosyl-L-homocysteine + Ubiquinone-8 in the cytosol. 3-demethylubiquinone-9 3-o-methyltransferase (EC 2.1.1.64), encoded by 547042.5.294_11.peg or 547042.5.294_11.peg.
- 2-Demethylmenaquinone 8 + S-Adenosyl-L-methionine <=> S-Adenosyl-L-homocysteine + H+ + Menaquinone 8 in the cytosol. S-adenosylmethione:2-demthylmenaquinone methyltransferase (menaquinone 8), encoded by 547042.5.1242.peg.
- S-Adenosyl-L-methionine + Demethylphylloquinone <=> S-Adenosyl-L-homocysteine + H+ + phylloquinone in the cytosol. 2-heptaprenyl-1,4-naphthoquinone methyltransferase (EC 2.1.1.163) (EC 2.1.1.-), encoded by 547042.5.peg.1242 or 547042.5.peg.1242 or 547042.5.peg.2474.
- chorismate <=> Isochorismate in the cytosol. isochorismate synthase (EC 5.4.99.6), encoded by 547042.5.2616.peg.
- 2-Oxoglutarate + H+ + Isochorismate => 2-Succinyl-5-enolpyruvyl-6-hydroxy-3-cyclohexene-1-carboxylate + CO2 in the cytosol. 2-succinyl-5-enolpyruvyl-6-hydroxy-3-cyclohexene-1-carboxylic-acid synthase (EC 2.2.1.9), encoded by 547042.5.2615.peg.
- 1,4-Dihydroxy-2-naphthoyl-CoA + H2O => CoA + 1,4-Dihydroxy-2-naphthoate + H+ in the cytosol. 1,4-dihydroxy-2-naphthoyl-CoA hydrolase, encoded by 547042.5.2617.peg.
- 1,4-Dihydroxy-2-naphthoate + Phytyl diphosphate <=> CO2 + Demethylphylloquinone + H+ + Diphosphate in the cytosol. 1,4-dihydroxy-2-naphthoate octaprenyltransferase (EC 2.5.1.74), encoded by 547042.5.peg.1543.
- 1,4-Dihydroxy-2-naphthoate + all-trans-Octaprenyl diphosphate => 2-Demethylmenaquinone 8 + CO2 + H+ + Diphosphate in the cytosol. 1,4-dihydroxy-2-naphthoate octaprenyltransferase, encoded by 547042.5.1543.peg.
- 1,4-Dihydroxy-2-naphthoate + H+ + all-trans-Octaprenyl diphosphate => 2-Demethylmenaquinol 8 + CO2 + Diphosphate in the cytosol. 1,4-dihydroxy-2-naphthoate octaprenyltransferase (EC 2.5.1.74), encoded by 547042.5.peg.1543.
- 2-Octaprenyl-6-hydroxyphenol + S-Adenosyl-L-methionine => 2-Octaprenyl-6-methoxyphenol + S-Adenosyl-L-homocysteine + H+ in the cytosol. 2-octaprenyl-6-hydroxyphenol methylase (EC 2.1.1.222, 2.1.1.64), encoded by 547042.5.294_11.peg or 547042.5.294_11.peg.
- 2-Succinyl-6-hydroxy-2,4-cyclohexadiene-1-carboxylate => H2O + o-Succinylbenzoate in the cytosol. O-succinylbenzoate-CoA synthase (EC 4.2.1.-), encoded by 547042.5.2613.peg.
- ATP + CoA + o-Succinylbenzoate => AMP + Diphosphate + O-Succinylbenzoyl-CoA in the cytosol. o-succinylbenzoate-CoA ligase (EC 6.2.1.26), encoded by 547042.5.2612.peg.
- O-Succinylbenzoyl-CoA => CoA + 1,4-Dihydroxy-2-naphthoate in the cytosol. naphthoate synthase (EC 4.1.3.36), encoded by 547042.5.2614.peg.

Genes: 547042.5.1242.peg, 547042.5.peg.1543, 547042.5.1543.peg, 547042.5.294_11.peg, 547042.5.2616.peg, 547042.5.2617.peg, 547042.5.2614.peg, 547042.5.peg.1242, 547042.5.peg.2474, 547042.5.2615.peg, 547042.5.2612.peg, 547042.5.2613.peg

Subsystem: Ubiquinone and other terpenoid-quinone biosynthesis